Nicotinate and nicotinamide metabolism - Ursus americanus (American black bear)
KEGG pathway uar00760
Organism: Ursus americanus (American black bear) (Eukaryotes > Animals > Mammals > Carnivora)
Derived from the reference map by orthology, which does not show that the pathway is active here.
Class: Metabolism > Metabolism of cofactors and vitamins

NAD biosynthesis, aspartate => quinolinate => NAD (module M00115, partly present)
1) L-Aspartate => Iminoaspartate. L-Aspartate + NAD+ <=> Iminoaspartate + NADH + H+ (R07410, EC 1.4.1.21). Catalysed by aspartate dehydrogenase: ASPDH (123778011). Alternatively: L-Aspartate + NADP+ <=> Iminoaspartate + NADPH + H+ (R07407, EC 1.4.1.21). Catalysed by aspartate dehydrogenase: ASPDH.
2) Iminoaspartate => Quinolinate. Reaction R04292. No gene is listed for this step.
3) Quinolinate => Nicotinate D-ribonucleotide. Nicotinate D-ribonucleotide + Diphosphate + CO2 <=> Quinolinate + 5-Phospho-alpha-D-ribose 1-diphosphate (R03348, EC 2.4.2.19). Catalysed by nicotinate-nucleotide pyrophosphorylase (carboxylating): QPRT (123784630).
4) Nicotinate D-ribonucleotide <=> Deamino-NAD+. ATP + Nicotinate D-ribonucleotide <=> Diphosphate + Deamino-NAD+ (R03005, EC 2.7.7.1, 2.7.7.18). Catalysed by nicotinamide mononucleotide adenylyltransferase: NMNAT1 (123779082), NMNAT3 (123788426), NMNAT2 (123801368).
5) Deamino-NAD+ => NAD+. ATP + Deamino-NAD+ + L-Glutamine + H2O <=> AMP + Diphosphate + NAD+ + L-Glutamate (R00257, EC 6.3.5.1). Catalysed by NAD+ synthase (glutamine-hydrolysing): NADSYN1 (123778361).

Further reactions
  Nicotinate D-ribonucleotide <=> Nicotinate. Nicotinate D-ribonucleotide + Diphosphate + ADP + Orthophosphate <=> Nicotinate + 5-Phospho-alpha-D-ribose 1-diphosphate + ATP + H2O + H+ (R01724, EC 6.3.4.21). Catalysed by nicotinate phosphoribosyltransferase: NAPRT (123779284).
  Nicotinate D-ribonucleotide => Nicotinate D-ribonucleoside. Nicotinate D-ribonucleotide + H2O <=> Nicotinate D-ribonucleoside + Orthophosphate (R03346, EC 3.1.3.5). Catalysed by 5'-nucleotidase: NT5C1A (123776120), NT5M (123779773), NT5C2 (123795919), NT5C1B (123798631), NT5DC4 (123799686), NT5C (123802942); 5'-nucleotidase: NT5E (123792953).
  Nicotinate D-ribonucleoside <=> Nicotinate. Nicotinate D-ribonucleoside + Orthophosphate <=> Nicotinate + alpha-D-Ribose 1-phosphate + H+ (R02295, EC 2.4.2.1). Catalysed by purine-nucleoside phosphorylase: PNP (123783905).
  Nicotinate D-ribonucleoside => Nicotinate D-ribonucleotide. Nicotinate D-ribonucleotide + ADP <=> Nicotinate D-ribonucleoside + ATP (R03347, EC 2.7.1.173). Catalysed by nicotinamide/nicotinate riboside kinase: NMRK1 (123781526).
  Deamino-NAD+ => Nicotinate D-ribonucleotide. Deamino-NAD+ + H2O <=> AMP + Nicotinate D-ribonucleotide (R03004, EC 3.6.1.22, 3.6.1.9). Catalysed by ectonucleotide pyrophosphatase/phosphodiesterase family member 1/3: ENPP1 (123797584), ENPP3 (123797586); NAD+ diphosphatase: NUDT13 (123782971), NUDT12 (123799264).
  NAD+ => Nicotinamide. NAD+ + H2O <=> Nicotinamide + ADP-ribose (R00102, EC 3.2.2.6). Catalysed by ADP-ribosyl cyclase 1: CD38 (123775823); ADP-ribosyl cyclase 2: BST1 (123775810); NAD(+) hydrolase SARM1: SARM1 (123776872).
  Nicotinamide => 1-Methylnicotinamide. S-Adenosyl-L-methionine + Nicotinamide + H+ <=> S-Adenosyl-L-homocysteine + 1-Methylnicotinamide (R01269, EC 2.1.1.1). Catalysed by nicotinamide N-methyltransferase: NNMT (123792585).
  1-Methylnicotinamide => N1-Methyl-4-pyridone-5-carboxamide. 1-Methylnicotinamide + Oxygen + H2O <=> N1-Methyl-4-pyridone-5-carboxamide + Hydrogen peroxide + H+ (R04085, EC 1.2.3.1). Catalysed by aldehyde oxidase: AOX1 (123798185), LOC123798186 (123798186), LOC123798188 (123798188).
  1-Methylnicotinamide => N1-Methyl-2-pyridone-5-carboxamide. 1-Methylnicotinamide + Oxygen + H2O <=> N1-Methyl-2-pyridone-5-carboxamide + Hydrogen peroxide + H+ (R08408, EC 1.2.3.1). Catalysed by aldehyde oxidase: AOX1, LOC123798186, LOC123798188.
  NAD+ => Nicotinamide D-ribonucleotide. NAD+ + H2O <=> AMP + Nicotinamide D-ribonucleotide (R00103, EC 3.6.1.22, 3.6.1.9). Catalysed by ectonucleotide pyrophosphatase/phosphodiesterase family member 1/3: ENPP1, ENPP3; NAD+ diphosphatase: NUDT13, NUDT12.
  Nicotinamide D-ribonucleotide <=> NAD+. ATP + Nicotinamide D-ribonucleotide <=> Diphosphate + NAD+ (R00137, EC 2.7.7.1, 2.7.7.18). Catalysed by nicotinamide mononucleotide adenylyltransferase: NMNAT1, NMNAT3, NMNAT2.
  NAD+ => NADP+. ATP + NAD+ <=> ADP + NADP+ (R00104, EC 2.7.1.23). Catalysed by NAD+ kinase: NADK2 (123785485), NADK (123796114).
  NADP+ => Nicotinamide. NADP+ + Nicotinate <=> Nicotinamide + Nicotinic acid adenine dinucleotide phosphate (R00119, EC 2.4.99.20). Catalysed by ADP-ribosyl cyclase 1: CD38; ADP-ribosyl cyclase 2: BST1.
  NAD+ => Nicotinamide. NAD+ + Histone N6-acetyl-L-lysine + H2O <=> Nicotinamide + Histone-L-lysine + O-Acetyl-ADP-ribose + H+ (R10633, EC 2.3.1.286). Catalysed by NAD-dependent protein deacetylase sirtuin 1: SIRT1 (123782872); NAD-dependent protein deacetylase sirtuin 2: SIRT2 (123784455); NAD-dependent protein deacetylase sirtuin 3: SIRT3 (123775543); NAD-dependent protein deacetylase/lipoamidase sirtuin 4: SIRT4 (123788285); NAD-dependent protein deacetylase sirtuin 5: SIRT5 (123801504); NAD-dependent protein deacetylase sirtuin 6: SIRT6 (123796817); NAD-dependent protein deacetylase sirtuin 7: SIRT7 (123777893).
  NAD+ => Nicotinamide. NAD+ + Protein N6-acetyl-L-lysine + H2O <=> Nicotinamide + Protein lysine + O-Acetyl-ADP-ribose + H+ (R10634, EC 2.3.1.286). Catalysed by NAD-dependent protein deacetylase sirtuin 1: SIRT1; NAD-dependent protein deacetylase sirtuin 2: SIRT2; NAD-dependent protein deacetylase sirtuin 3: SIRT3; NAD-dependent protein deacetylase/lipoamidase sirtuin 4: SIRT4; NAD-dependent protein deacetylase sirtuin 5: SIRT5; NAD-dependent protein deacetylase sirtuin 6: SIRT6; NAD-dependent protein deacetylase sirtuin 7: SIRT7.
  NAD+ <=> NADP+. NADPH + NAD+ + H+ <=> NADP+ + NADH + H+ (R13176, EC 7.1.1.1). Catalysed by proton-translocating NAD(P)+ transhydrogenase: NNT (123785533).
  Nicotinamide D-ribonucleotide <=> Nicotinamide. Nicotinamide D-ribonucleotide + Diphosphate <=> Nicotinamide + 5-Phospho-alpha-D-ribose 1-diphosphate (R01271, EC 2.4.2.12). Catalysed by nicotinamide phosphoribosyltransferase: NAMPT (123789392).
  Nicotinamide D-ribonucleotide => Nicotinamide-beta-riboside. Nicotinamide D-ribonucleotide + H2O <=> Nicotinamide-beta-riboside + Orthophosphate (R02323, EC 3.1.3.5). Catalysed by 5'-nucleotidase: NT5C1A, NT5M, NT5C2, NT5C1B, NT5DC4, NT5C; 5'-nucleotidase: NT5E.
  Nicotinamide-beta-riboside <=> Nicotinamide. Nicotinamide-beta-riboside + Orthophosphate <=> Nicotinamide + alpha-D-Ribose 1-phosphate (R02294, EC 2.4.2.1). Catalysed by purine-nucleoside phosphorylase: PNP.
  Nicotinamide-beta-riboside => Nicotinamide D-ribonucleotide. ATP + Nicotinamide-beta-riboside <=> ADP + Nicotinamide D-ribonucleotide (R02324, EC 2.7.1.22). Catalysed by nicotinamide/nicotinate riboside kinase: NMRK1.

Modules complete in this genome
  NAD biosynthesis, tryptophan => quinolinate => NAD (M00912)
